Tetrahydrofolate interconversion in Massiliimicrobium timonense

Class: One-carbon metabolism. Proteins placed by automatic annotation (unreviewed entries).

Member: glycine hydroxymethyltransferase (EC 2.1.2.1). Genes: glyA (B5E75_05550, A0A1Y4SXW1)
  (6R)-5,10-methylene-5,6,7,8-tetrahydrofolate + glycine + H2O = (6S)-5,6,7,8-tetrahydrofolate + L-serine [RHEA:15481]
Member: methylenetetrahydrofolate reductase (NADH) (EC 1.5.1.54); methylenetetrahydrofolate reductase [NAD(P)H] (EC 1.5.1.20). Genes: B5E75_00870 (A0A1Y4T2F7)
  (6S)-5-methyl-5,6,7,8-tetrahydrofolate + NAD(+) = (6R)-5,10-methylene-5,6,7,8-tetrahydrofolate + NADH + H(+) [RHEA:19821]
Member: formate--tetrahydrofolate ligase (EC 6.3.4.3). Genes: fhs (B5E75_08110, A0A1Y4SYH1)
  (6S)-5,6,7,8-tetrahydrofolate + formate + ATP = (6R)-10-formyltetrahydrofolate + ADP + phosphate [RHEA:20221]
Member: methylenetetrahydrofolate dehydrogenase (NADP(+)) (EC 1.5.1.5); methenyltetrahydrofolate cyclohydrolase (EC 3.5.4.9). Genes: folD (B5E75_12600, A0A1Y4SQD0)
  (6R)-5,10-methylene-5,6,7,8-tetrahydrofolate + NADP(+) = (6R)-5,10-methenyltetrahydrofolate + NADPH [RHEA:22812]
  (6R)-5,10-methenyltetrahydrofolate + H2O = (6R)-10-formyltetrahydrofolate + H(+) [RHEA:23700]
